Organism: Mycolicibacterium neworleansense. Proteins placed by automatic annotation (unreviewed entries).

Member: glucose-1-phosphate adenylyltransferase (EC 2.7.7.27). Genes: glgC (BN2156_05068, A0A0H5RXB2)
  alpha-D-glucose 1-phosphate + ATP + H(+) = ADP-alpha-D-glucose + diphosphate [RHEA:12120]
Member: maltokinase (EC 2.7.1.175). Genes: BN2156_04326 (A0A0H5RUH5)
  D-maltose + ATP = alpha-maltose 1-phosphate + ADP + H(+) [RHEA:31915]
Other members. Genes: glgB (BN2156_00014, A0A0H5RGA3)

Pathway: glycogen biosynthesis (glycan biosynthesis) in Mycolicibacterium neworleansense.
